Organism: Methyloligella halotolerans. Proteins placed by automatic annotation (unreviewed entries).

Sub-pathway: AMP from IMP
Step 1 of 2: adenylosuccinate synthase (EC 6.3.4.4). Genes: purA (A7A08_01615, A0A1E2RZE6), purA (A7A08_01616, A0A1E2RZK7)
  IMP + L-aspartate + GTP = N(6)-(1,2-dicarboxyethyl)-AMP + GDP + phosphate + 2 H(+) [RHEA:15753]
Step 2 of 2: adenylosuccinate lyase (EC 4.3.2.2). Genes: A7A08_00707 (A0A1E2S2Y5)
  N(6)-(1,2-dicarboxyethyl)-AMP = fumarate + AMP [RHEA:16853]
  (2S)-2-[5-amino-1-(5-phospho-beta-D-ribosyl)imidazole-4-carboxamido]succinate = 5-amino-1-(5-phospho-beta-D-ribosyl)imidazole-4-carboxamide + fumarate [RHEA:23920]

Pathway: AMP biosynthesis via de novo pathway (purine metabolism) in Methyloligella halotolerans.
